A KEGG organism pathway
Organism: Cylindrospermopsis curvispora (Prokaryotes > Bacteria > Cyanobacteriota > Raphidiopsis)
Projected from a reference pathway through KEGG orthologs, so not all of it need apply to this organism.

Reactions
* 1D-myo-Inositol 3-phosphate => myo-Inositol. 1D-myo-Inositol 3-phosphate + H2O <=> myo-Inositol + Orthophosphate (R01187, EC 3.1.3.25). Catalysed by myo-inositol-1(or 4)-monophosphatase: IAR63_01250, IAR63_14405.
* Inositol 1-phosphate => myo-Inositol. Inositol 1-phosphate + H2O <=> myo-Inositol + Orthophosphate (R01185, EC 3.1.3.25). Catalysed by myo-inositol-1(or 4)-monophosphatase: IAR63_01250, IAR63_14405.
* Glycerone phosphate => D-Glyceraldehyde 3-phosphate. D-Glyceraldehyde 3-phosphate <=> Glycerone phosphate (R01015, EC 5.3.1.1). Catalysed by triosephosphate isomerase (TIM): IAR63_05850.
* myo-Inositol 4-phosphate => myo-Inositol. myo-Inositol 4-phosphate + H2O <=> myo-Inositol + Orthophosphate (R01186, EC 3.1.3.25). Catalysed by myo-inositol-1(or 4)-monophosphatase: IAR63_01250, IAR63_14405.
* Phytic acid => D-myo-Inositol 1,2,4,5,6-pentakisphosphate. Phytic acid + H2O <=> D-myo-Inositol 1,2,4,5,6-pentakisphosphate + Orthophosphate (R03371, EC 3.1.3.8). Catalysed by 3-phytase: IAR63_06820.

Compounds on the reference map, across all species
Acetyl-CoA; D-Glucose 6-phosphate; Glycerone phosphate; D-Glyceraldehyde 3-phosphate; myo-Inositol; D-Glucuronate; 3-Oxopropanoate; D-Tagaturonate; 1,2-Diacyl-sn-glycerol; 2,4,6/3,5-Pentahydroxycyclohexanone; Inositol 1-phosphate; 1-Phosphatidyl-D-myo-inositol; Phytic acid; 1D-myo-Inositol 1,4-bisphosphate; 1D-myo-Inositol 1,3,4-trisphosphate; D-myo-Inositol 1,4,5-trisphosphate; 1D-myo-Inositol 1,3,4,5-tetrakisphosphate; 1-Phosphatidyl-1D-myo-inositol 4-phosphate; 1D-myo-Inositol 1,3,4,5,6-pentakisphosphate; myo-Inositol 4-phosphate; D-Bornesitol; L-Bornesitol; 1D-myo-Inositol 3-phosphate; D-myo-Inositol 1,3-bisphosphate; D-myo-Inositol 3,4-bisphosphate; 3D-3,5/4-Trihydroxycyclohexane-1,2-dione; 1D-myo-Inositol 1,3,4,6-tetrakisphosphate; 1D-myo-Inositol 3,4,5,6-tetrakisphosphate; 1-Phosphatidyl-1D-myo-inositol 3-phosphate; D-myo-Inositol 1,2,4,5,6-pentakisphosphate; Inositol 1,2,3,5,6-pentakisphosphate; 1-Phosphatidyl-D-myo-inositol 4,5-bisphosphate; Phosphatidylinositol-3,4,5-trisphosphate; scyllo-Inositol; 2-Deoxy-5-keto-D-gluconic acid; 2-Deoxy-5-keto-D-gluconic acid 6-phosphate; 1-Phosphatidyl-1D-myo-inositol 3,4-bisphosphate; 1D-myo-Inositol 1,4,5,6-tetrakisphosphate; 1-Phosphatidyl-1D-myo-inositol 3,5-bisphosphate; 1-Phosphatidyl-1D-myo-inositol 5-phosphate; 5-Deoxy-D-glucuronate; CDP-1L-myo-inositol; Bis(1L-myo-inositol)-3,1'-phosphate 1-phosphate; 1D-chiro-Inositol; 1-Keto-D-chiro-inositol; 3-Dehydro-scyllo-inosose; 5-Dehydro-L-gluconate

The pathway described above: Inositol phosphate metabolism - Cylindrospermopsis curvispora
KEGG pathway ccur00562
Class: Metabolism > Carbohydrate metabolism

Related pathways
* Glycolysis / Gluconeogenesis; Citrate cycle (TCA cycle); Pentose and glucuronate interconversions; Glycerophospholipid metabolism
